Pathway: Sulfur metabolism - Indicator indicator (greater honeyguide)
KEGG pathway iin00920
Organism: Indicator indicator (greater honeyguide) (Eukaryotes > Animals > Birds > other Telluraves)
The steps and any description are KEGG's general ones. This genome's genes are matched to them by orthology.
Only part of this genome's gene assignments is listed here.
Class: Metabolism > Energy metabolism

[Reactions]
3'-Phosphoadenylyl sulfate => Adenylyl sulfate. 3'-Phosphoadenylyl sulfate + H2O <=> Adenylyl sulfate + Orthophosphate (R00508, EC 3.1.3.7). Catalysed by 3'(2'), 5'-bisphosphate nucleotidase: BPNT1 (128979434); Golgi-resident PAP phosphatase: BPNT2 (128977244).
Hydrogen sulfide => S-Sulfanylglutathione. Hydrogen sulfide + Glutathione + Quinone <=> S-Sulfanylglutathione + Hydroquinone (R11929, EC 1.8.5.8). Catalysed by eukaryotic sulfide quinone oxidoreductase: SQOR (128971999).
